Organism: [Clostridium] asparagiforme DSM 15981. Proteins placed by automatic annotation (unreviewed entries).

Sub-pathway: sirohydrochlorin from precorrin-2
Step 1 of 1: precorrin-2 dehydrogenase (EC 1.3.1.76). Genes: CLOSTASPAR_03243 (C0D1V4)
  precorrin-2 + NAD(+) = sirohydrochlorin + NADH + 2 H(+) [RHEA:15613]

Pathway: siroheme biosynthesis (porphyrin-containing compound metabolism) in [Clostridium] asparagiforme DSM 15981.
